Organism: Physcomitrella patens
Source: MossCyc enzyme list, placed on PMN pathways by enzyme name (computationally predicted pathway/genome database)

Reactions in order:
1. GDP + a reduced thioredoxin => dGDP + an oxidized thioredoxin + H2O (EC 1.17.4.1)
   enzyme: ribonucleoside-diphosphate reductase, encoded by Pp3c6_23160, Pp3c5_4530, Pp3c5_8430, Pp3c25_1550, Pp3c22_4130, Pp3c6_14810, Pp3c22_3180
2. ATP + dGDP => ADP + dGTP (EC 2.7.4.6)
   no enzyme is linked to this step in the database

Genes (7): Pp3c6_23160, Pp3c5_4530, Pp3c5_8430, Pp3c25_1550, Pp3c22_4130, Pp3c6_14810, Pp3c22_3180

The pathway described above is: guanosine deoxyribonucleotides de novo biosynthesis I

Identifier: PWY-7226
Pathway class: Guanosine Deoxyribonucleotide De Novo Biosynthesis
Part of: superpathway of purine nucleotides de novo biosynthesis I; superpathway of guanosine nucleotides de novo biosynthesis I
Linked pathways: GDP -> guanosine ribonucleotides de novo biosynthesis
Evidence in the reference record: experimental

Summary (from the reference record of this pathway):
Once the ribonucleoside GDP is formed (see guanosine ribonucleotides de novo biosynthesis), it can be reduced to the deoxy form dGDP by the enzyme ribonucleoside diphosphate reductase. This enzyme can only accept ribonucleoside diphosphates, and are inacative with the mono- or triphosphate forms. dGDP is phosphorylated to the DNA precursor dGTP by the broad-substrate range nucleoside diphosphate kinase. This pathway is universal, and is found in archaea, bacteria, plants, fungi and animals.
